Citrate cycle (TCA cycle) - Streptococcus australis
KEGG pathway saup00020
Organism: Streptococcus australis (Prokaryotes > Bacteria > Bacilli > Streptococcus)
Projected from a reference pathway through KEGG orthologs, so not all of it need apply to this organism.
Class: Metabolism > Carbohydrate metabolism

[Pyruvate oxidation, pyruvate => acetyl-CoA (module M00307, complete in this genome)]
1. Pyruvate + Thiamin diphosphate => 2-(alpha-Hydroxyethyl)thiamine diphosphate. Pyruvate + Thiamin diphosphate <=> 2-(alpha-Hydroxyethyl)thiamine diphosphate + CO2 (R00014, EC 1.2.4.1). Catalysed by pyruvate dehydrogenase E1 component subunit alpha: acoA (NCTC3168_01718); pyruvate dehydrogenase E1 component subunit beta: acoB (NCTC3168_01717).
2. 2-(alpha-Hydroxyethyl)thiamine diphosphate + Enzyme N6-(lipoyl)lysine <=> [Dihydrolipoyllysine-residue acetyltransferase] S-acetyldihydrolipoyllysine + Thiamin diphosphate (R03270, EC 1.2.4.1). Catalysed by pyruvate dehydrogenase E1 component subunit alpha: acoA; pyruvate dehydrogenase E1 component subunit beta: acoB.
3. [Dihydrolipoyllysine-residue acetyltransferase] S-acetyldihydrolipoyllysine <=> Acetyl-CoA + Enzyme N6-(dihydrolipoyl)lysine. Acetyl-CoA + Enzyme N6-(dihydrolipoyl)lysine <=> CoA + [Dihydrolipoyllysine-residue acetyltransferase] S-acetyldihydrolipoyllysine (R02569, EC 2.3.1.12). Catalysed by pyruvate dehydrogenase E2 component (dihydrolipoyllysine-residue acetyltransferase): acoC (NCTC3168_01716).
Alternative to steps 1-3: Pyruvate => Acetyl-CoA. Pyruvate + CoA + NAD+ <=> Acetyl-CoA + CO2 + NADH + H+ (R00209, EC 1.2.1.104). Catalysed by pyruvate dehydrogenase E1 component subunit alpha: acoA; pyruvate dehydrogenase E1 component subunit beta: acoB; dihydrolipoyl dehydrogenase: acoL (NCTC3168_01715); pyruvate dehydrogenase E2 component (dihydrolipoyllysine-residue acetyltransferase): acoC.
4. Enzyme N6-(dihydrolipoyl)lysine <=> Enzyme N6-(lipoyl)lysine. Enzyme N6-(dihydrolipoyl)lysine + NAD+ <=> Enzyme N6-(lipoyl)lysine + NADH + H+ (R07618, EC 1.8.1.4). Catalysed by dihydrolipoyl dehydrogenase: acoL.

[Modules complete in this genome]
Pyruvate oxidation, pyruvate => acetyl-CoA (M00307)
